# Protein translocation

Organism: Fragaria vesca
Source: MapMan bin assignment (PLAZA 5.0)

Protein translocation > chloroplast (50):
FvH4_1g02420, FvH4_1g24180, FvH4_1g26240, FvH4_2g01650, FvH4_2g07870, FvH4_2g09382, FvH4_2g15660, FvH4_2g16010, FvH4_2g17270, FvH4_2g23670, FvH4_2g25480, FvH4_2g27750, FvH4_2g28950, FvH4_2g30180, FvH4_2g34490, FvH4_2g39340, FvH4_2g41160, FvH4_2g41330, FvH4_3g14760, FvH4_3g22190, FvH4_3g28760, FvH4_3g29910, FvH4_3g35720, FvH4_3g40080, FvH4_4g08350,
FvH4_4g12880, FvH4_4g25090, FvH4_4g26390, FvH4_5g02640, FvH4_5g02641, FvH4_5g02642, FvH4_5g02643, FvH4_5g07900, FvH4_5g14890, FvH4_5g29410, FvH4_6g02920, FvH4_6g09000, FvH4_6g10790, FvH4_6g19110, FvH4_6g28480, FvH4_6g29550, FvH4_6g30520, FvH4_6g32150, FvH4_6g44790, FvH4_6g45740, FvH4_7g07530, FvH4_7g13420, FvH4_7g29900, FvH4_7g29980, FvH4_c3g00160

Protein translocation > mitochondrion (35):
FvH4_4g04580, FvH4_3g29430, FvH4_3g39470, FvH4_2g21470, FvH4_6g34150, FvH4_4g23830, FvH4_4g11890, FvH4_6g13690, FvH4_7g24890, FvH4_7g16310, FvH4_1g06160, FvH4_6g30630, FvH4_7g20090, FvH4_5g07140, FvH4_6g15420, FvH4_5g09530, FvH4_3g37430, FvH4_4g07590, FvH4_6g03320, FvH4_6g25200, FvH4_5g07110, FvH4_5g08990, FvH4_4g04600, FvH4_4g11640, FvH4_5g04530,
FvH4_4g06260, FvH4_3g36110, FvH4_6g22680, FvH4_7g06430, FvH4_5g13750, FvH4_2g20580, FvH4_6g53520, FvH4_4g12040, FvH4_1g07432, FvH4_5g10420

Protein translocation > endoplasmic reticulum (28):
FvH4_1g00830, FvH4_1g10350, FvH4_1g10370, FvH4_2g11040, FvH4_2g22310, FvH4_2g26830, FvH4_2g26840, FvH4_2g33430, FvH4_3g07241, FvH4_3g18150, FvH4_3g26800, FvH4_3g28340, FvH4_3g28770, FvH4_3g32770, FvH4_4g10641, FvH4_4g21210, FvH4_4g24580, FvH4_5g08390, FvH4_5g09400, FvH4_5g21410, FvH4_5g22590, FvH4_5g33730, FvH4_6g09610, FvH4_7g10790, FvH4_7g12910,
FvH4_7g20132, FvH4_7g20140, FvH4_7g30440

Protein translocation > peroxisome (15):
- FvH4_2g25060
- FvH4_2g31140
- FvH4_2g35960
- FvH4_3g07730
- FvH4_3g12310
- FvH4_3g41350
- FvH4_5g05290
- FvH4_5g17050
- FvH4_5g18890
- FvH4_5g32960
- FvH4_6g01740
- FvH4_6g26940
- FvH4_6g31910
- FvH4_6g43550
- FvH4_7g12840

Protein translocation > nucleus (67):
FvH4_6g26400, FvH4_7g32050, FvH4_6g32170, FvH4_3g30141, FvH4_7g05480, FvH4_6g31000, FvH4_6g10890, FvH4_7g16830, FvH4_7g10470, FvH4_4g33560, FvH4_6g07760, FvH4_3g45470, FvH4_5g11510, FvH4_4g23580, FvH4_4g21110, FvH4_5g19540, FvH4_4g09770, FvH4_6g04110, FvH4_1g21750, FvH4_3g39030, FvH4_6g24390, FvH4_1g22140, FvH4_7g05440, FvH4_5g10180, FvH4_1g28300,
FvH4_3g04970, FvH4_6g51430, FvH4_4g28521, FvH4_6g38800, FvH4_2g01950, FvH4_1g03920, FvH4_2g23560, FvH4_4g00131, FvH4_2g35520, FvH4_3g45960, FvH4_4g23970, FvH4_6g40930, FvH4_6g34890, FvH4_4g00010, FvH4_4g19270, FvH4_7g12721, FvH4_7g04530, FvH4_7g33850, FvH4_6g07130, FvH4_5g30850, FvH4_7g24380, FvH4_4g14980, FvH4_5g29150, FvH4_6g01900, FvH4_6g38790,
FvH4_1g24620, FvH4_1g14810, FvH4_2g15650, FvH4_4g20840, FvH4_1g03320, FvH4_6g10970, FvH4_4g12200, FvH4_3g02550, FvH4_7g04320, FvH4_6g35170, FvH4_5g10240, FvH4_2g29670, FvH4_3g13850, FvH4_5g27200, FvH4_5g04211, FvH4_5g16030, FvH4_6g54490

Protein translocation > plasmodesmata intercellular trafficking (2):
- FvH4_5g13401
- FvH4_6g10600

Identifier: 23
Child terms with annotated genes: Protein translocation > chloroplast (50); Protein translocation > mitochondrion (35); Protein translocation > endoplasmic reticulum (28); Protein translocation > peroxisome (15); Protein translocation > nucleus (67); Protein translocation > plasmodesmata intercellular trafficking (2)
